Organism: Selaginella moellendorffii
Source: MapMan bin assignment (PLAZA 5.0)

Genes assigned to this bin (2):
- SMO200G0125
- SMO364G0617

MapMan bin: Solute transport > primary active transport > P-type ATPase superfamily > P3 family > P3A-type proton-translocating ATPase (AHA)
Identifier: 24.1.2.3.1
Parent bin: Solute transport > primary active transport > P-type ATPase superfamily > P3 family
